Gut microbiome atlas model msp_1830: Cyanoamino acid metabolism
Organism: unclassified Muribaculaceae (metagenomic species pangenome msp_1830)
5 reactions.
The model file names no subsystems; reactions are grouped by the subsystem or pathway that their identifiers have in BiGG, VMH, KEGG or MetaCyc, so a group may be only a fragment of its pathway.

- NH3 + L-Glutamate => 2 H2O + H+ + 4-Amino-4-cyanobutanoic acid in the cytosol. gamma-Amino-gamma-cyanobutanoate aminohydrolase (EC 3.5.5.1), no gene assigned.
- H2O + (R)-Amygdalin => D-Glucose + (R)-Prunasin in the cytosol. amygdalin beta-glucosidase (EC 3.2.1.117), no gene assigned.
- H2O + (R)-Prunasin => D-Glucose + Mandelonitrile in the cytosol. (R)-Prunasin beta-D-glucohydrolase (EC 3.2.1.118), no gene assigned.
- NH3 + Alanine => 2 H2O + H+ + alpha-Aminopropiononitrile in the cytosol. alpha-Aminopropiononitrile aminohydrolase (EC 3.5.5.1), no gene assigned.
- NH3 + L-Alanine => 2 H2O + H+ + alpha-Aminopropiononitrile in the cytosol. nitrilase (EC 3.5.5.1), no gene assigned.